Folate biosynthesis - Leuconostoc koreense
KEGG pathway lkn00790
Organism: Leuconostoc koreense (Prokaryotes > Bacteria > Bacilli > Leuconostoc)
The steps and any description are KEGG's general ones. This genome's genes are matched to them by orthology.
Only part of this genome's gene assignments is listed here.
Class: Metabolism > Metabolism of cofactors and vitamins

## Reactions
- Dihydropteroate => Dihydrofolate. ATP + Dihydropteroate + L-Glutamate <=> ADP + Orthophosphate + Dihydrofolate (R02237, EC 6.3.2.12, 6.3.2.17). Catalysed by dihydrofolate synthase / folylpolyglutamate synthase: FGL74_06785, FGL74_08185.
- Tetrahydrofolate <=> THF-L-glutamate. ATP + Tetrahydrofolate + L-Glutamate <=> ADP + Orthophosphate + THF-L-glutamate (R00942, EC 6.3.2.17). Catalysed by dihydrofolate synthase / folylpolyglutamate synthase: FGL74_06785, FGL74_08185.
- THF-polyglutamate <=> THF-polyglutamate. ATP + THF-polyglutamate(n) + L-Glutamate <=> ADP + Orthophosphate + THF-polyglutamate(n+1) (R04241, EC 6.3.2.17). Catalysed by dihydrofolate synthase / folylpolyglutamate synthase: FGL74_06785, FGL74_08185.
